One subsystem of EMBL GEMs Belliella pelovolcani DSM 46698, a genome-scale metabolic model of Belliella pelovolcani DSM 46698: 7 reactions and 7 genes.
The model file names no subsystems; reactions are grouped by the subsystem or pathway that their identifiers have in BiGG, VMH, KEGG or MetaCyc, so a group may be only a fragment of its pathway.

reaction | equation | compartment | EC | gene rule | PMID
Acetyl CoA C acyltransferase  decanoyl CoA | Acetyl-CoA + Decanoyl CoA <=> 3-Oxododecanoyl-CoA + CoA | cytosol | 2.3.1.16 | WP_076498372.1 | -
Acetyl CoA C acyltransferase  dodecanoyl CoA | Acetyl-CoA + Dodecanoyl CoA n C120CoA <=> 3-Oxotetradecanoyl-CoA + CoA | cytosol | - | WP_076498372.1 | -
Acyl CoA dehydrogenase  2 methylbutnoyl CoA | O2 + 2 2-Methylbutanoyl-CoA => 2 H2O + 2 Trans-2-Methylbut-2-enoyl-CoA | cytosol | 1.3.99.2 | WP_076498375.1 or WP_076501267.1 | -
Acyl CoA dehydrogenase  decanoyl CoA | NAD+ + Decanoyl CoA <=> Trans-Dec-2-enoyl-CoA + H+ + NADH | cytosol | 1.1.1, 1.3.99.3 | WP_076498419.1 or WP_076501267.1 | -
Acyl CoA dehydrogenase  dodecanoyl CoA | NAD+ + Dodecanoyl CoA n C120CoA <=> H+ + NADH + Trans Dodec 2 enoyl CoA | cytosol | - | WP_076498419.1 or WP_076501267.1 | -
3 hydroxyacyl CoA dehydrogenase | NAD+ + 3-Hydroxy-2-methylpropanoate => H+ + NADH + S Methylmalonate semialdehyde | cytosol | - | WP_076498370.1 | -
B-ketoacyl synthetase (n-C14:0) | Acetyl-CoA + 17 H+ + 6 Malonyl-CoA + 12 NADPH => 6 CO2 + 7 CoA + 5 H2O + 12 NADP+ + Tetradecanoate (n-C14:0) | cytosol | 2.3.1.41 | WP_076499309.1 and WP_076502086.1 | -

Subsystem: Lipids